Vancomycin resistance - Kosakonia styphnolobii
KEGG pathway ksy01502
Organism: Kosakonia styphnolobii (Prokaryotes > Bacteria > Enterobacteria > Kosakonia)
Derived from the reference map by orthology, which does not show that the pathway is active here.
Only part of this genome's gene assignments is listed here.
Class: Human Diseases > Drug resistance: antimicrobial

Vancomycin (VCM) is a glycopeptide antibiotic agent that inhibits the synthesis of peptidolgycan in the production of bacterial cell walls. It is active in most Gram-positive bacteria and acts by binding to the D-Ala-D-Ala C-terminus of pentapeptide, thus blocking the addition of subunits to the peptidoglycan backbone. The resistance to VCM was first described among enterococci in the late 1980s in Europe. Subsequently, vancomycin-resistant enteococci (VRE) have been observed in many countries. The genes encoding resistance are carried on plasmids that can tranfer themselves from cell to cell and on tranponsons that can jump from plamids to the chromosome. Up to now, at least six resistance operon types are characterized, namely VanA, VanB, VanC, VanD, VanE and VanG. The VanA and VanB operons are detected on plasmids or in the chromosome, whereas the rest are found in the chromosome. In addition, Streptomyces, which is non-pathogenic, non-glycopeptide-producing actinomycete, also shows high-level resistance to VCM. In Streptomyces, novel genes (vanK and vanJ) are characterized with no counterparts found in the resistance clusters of pathogenic bacteria. The expression of vancomycin resistance pathway is induced by the VanS-VanR two component system, and D-Ala-D-Lac or D-Ala-D-Ser dipsipeptides are formed in place of D-Ala-D-Ala dipeptide. Thus, VCM cannot bind to pentadepsipeptide[D-Lac] or pentadepsipeptide[D-Ser]. The D-Ala-D-Lac variation shows high levels of resistance to VCM, especially in VanA type, wheras the D-Ala-D-Ser variation shows low levels of resistance. The modified pepidoglycan can interact with cross-linking enzymes (PBPs), thus cell wall is successfully formed.

## Genes
  murF (Q5705_12800): UDP-N-acetylmuramoyl-tripeptide--D-alanyl-D-alanine ligase [K01929; EC 6.3.2.10]
